Receptor: EPHA10
Organism: Equus caballus

Ligands in cell-cell communication lists:
- EFNA1: listed by ConnectomeDB2025; inferred from the human pair; PMID 15777695
- EFNA2: listed by ConnectomeDB2025; inferred from the human pair; PMID 15777695
- EFNA3: listed by ConnectomeDB2025; inferred from the human pair; PMID 15777695
- EFNA4: listed by ConnectomeDB2025; inferred from the human pair; PMID 15777695, 33436772
- EFNA5: listed by ConnectomeDB2025; inferred from the human pair; PMID 15777695